# Nutrient uptake > nitrogen assimilation > nitrate assimilation

Organism: Triticum turgidum
Source: MapMan bin assignment (PLAZA 5.0)

Nutrient uptake > nitrogen assimilation > nitrate assimilation > nitrate reductase (5):
TRITD4Av1G239870, TRITD6Av1G002900, TRITD6Av1G196930, TRITD6Bv1G004340, TRITD6Bv1G190790

Nutrient uptake > nitrogen assimilation > nitrate assimilation > nitrite reductase (2):
TRITD6Av1G199660, TRITD6Bv1G194980

Identifier: 25.1.3
Parent bin: Nutrient uptake > nitrogen assimilation
Child terms with annotated genes: Nutrient uptake > nitrogen assimilation > nitrate assimilation > nitrate reductase (5); Nutrient uptake > nitrogen assimilation > nitrate assimilation > nitrite reductase (2)
